Streptomycin biosynthesis in Opitutaceae bacterium TAV5
Subsystem of KBase model GCF_000242935.2, a genome-scale metabolic model of Opitutaceae bacterium TAV5. It holds 5 reactions and 5 genes.
The model file names no subsystems; reactions are grouped by the subsystem or pathway that their identifiers have in BiGG, VMH, KEGG or MetaCyc, so a group may be only a fragment of its pathway.

1. myo-Inositol:NAD+ 2-oxidoreductase (rxn00879_c0), EC 1.1.1.18
   NAD + L-Inositol ⇌ NADH + H+ + 2-Inosose  (cytosol)
   Genes: OPIT5_RS14355

2. dTDP-6-deoxy-L-mannose:NADP+ 4-oxidoreductase (rxn02003_c0), EC 1.1.1.133
   NADP + dTDP-rhamnose ⇌ NADPH + H+ + dTDP-4-oxo-L-rhamnose  (cytosol)
   Genes: OPIT5_RS02765

3. dTTP:alpha-D-glucose-1-phosphate thymidylyltransferase (rxn01675_c0), EC 2.7.7.24
   Glucose-1-phosphate + TTP → PPi + dTDPglucose  (cytosol)

4. dTDPglucose 4,6-hydro-lyase (rxn01997_c0), EC 4.2.1.46
   dTDPglucose → H2O + dTDP-4-oxo-6-deoxy-D-glucose  (cytosol)
   Genes: OPIT5_RS10645 and OPIT5_RS22660 and OPIT5_RS25135

5. dTDP-4-dehydro-6-deoxy-D-glucose 3,5-epimerase (rxn02000_c0), EC 5.1.3.13
   dTDP-4-oxo-6-deoxy-D-glucose → dTDP-4-oxo-L-rhamnose  (cytosol)

Genes: OPIT5_RS10645, OPIT5_RS22660, OPIT5_RS25135, OPIT5_RS14355, OPIT5_RS02765